Pyrimidine metabolism - Thiocapsa sp. M50B4
KEGG pathway thim00240
Organism: Thiocapsa sp. M50B4 (Prokaryotes > Bacteria > other Gammaproteobacteria > Thiocapsa)
Genes are placed on KEGG's reference pathway by orthology. The organism may not use every step.
Class: Metabolism > Nucleotide metabolism

Pyrimidine deoxyribonucleotide biosynthesis, UDP => dTTP (module M00938, complete in this genome):
(1) UDP => dUDP. dUDP + Thioredoxin disulfide + H2O <=> Thioredoxin + UDP (R02018, EC 1.17.4.1). Catalysed by ribonucleoside-diphosphate reductase alpha chain: KFB96_24115; ribonucleoside-diphosphate reductase beta chain: KFB96_09120.
(2) dUDP <=> dUTP. ATP + dUDP <=> ADP + dUTP (R02331, EC 2.7.4.6). Catalysed by nucleoside-diphosphate kinase: ndk (KFB96_21120).
(3) dUTP => dUMP. dUTP + H2O <=> dUMP + Diphosphate (R02100, EC 3.6.1.23). Catalysed by dUTP diphosphatase: dut (KFB96_17935).
(4) dUMP => dTMP. dUMP + 5,10-Methylenetetrahydrofolate <=> Dihydrofolate + dTMP (R02101, EC 2.1.1.45). Catalysed by thymidylate synthase: KFB96_02890, KFB96_10585.
(5) dTMP => dTDP. ATP + dTMP <=> ADP + dTDP (R02094, EC 2.7.4.9). Catalysed by dTMP kinase: KFB96_02340.
(6) dTDP <=> dTTP. ATP + dTDP <=> ADP + dTTP (R02093, EC 2.7.4.6). Catalysed by nucleoside-diphosphate kinase: ndk.

Pyrimidine ribonucleotide biosynthesis, UMP => UDP/UTP,CDP/CTP (module M00052, complete in this genome):
(1) UMP <=> UDP. ATP + UMP <=> ADP + UDP (R00158, EC 2.7.4.22). Catalysed by uridylate kinase: pyrH (KFB96_05245).
(2) UDP <=> UTP. ATP + UDP <=> ADP + UTP (R00156, EC 2.7.4.6). Catalysed by nucleoside-diphosphate kinase: ndk.
(3) UTP => CTP. ATP + UTP + Ammonia <=> ADP + Orthophosphate + CTP (R00571, EC 6.3.4.2). Catalysed by CTP synthase: KFB96_23645. Alternatively: ATP + UTP + L-Glutamine + H2O <=> ADP + Orthophosphate + CTP + L-Glutamate (R00573, EC 6.3.4.2). Catalysed by CTP synthase: KFB96_23645.
(4) CTP <=> CDP. ATP + CDP <=> ADP + CTP (R00570, EC 2.7.4.6). Catalysed by nucleoside-diphosphate kinase: ndk.

Deoxyribonucleotide biosynthesis, ADP/GDP/CDP/UDP => dATP/dGTP/dCTP/dUTP (module M00053, complete in this genome):
(1) ADP => dADP. dADP + Thioredoxin disulfide + H2O <=> Thioredoxin + ADP (R02017, EC 1.17.4.1). Catalysed by ribonucleoside-diphosphate reductase alpha chain: KFB96_24115; ribonucleoside-diphosphate reductase beta chain: KFB96_09120.
(2) dADP => dATP. ATP + dADP <=> ADP + dATP (R01137, EC 2.7.4.6). Catalysed by nucleoside-diphosphate kinase: ndk.
(3) New starting compound: GDP => dGDP. dGDP + Thioredoxin disulfide + H2O <=> GDP + Thioredoxin (R02019, EC 1.17.4.1). Catalysed by ribonucleoside-diphosphate reductase alpha chain: KFB96_24115; ribonucleoside-diphosphate reductase beta chain: KFB96_09120.
(4) dGDP => dGTP. ATP + dGDP <=> ADP + dGTP (R01857, EC 2.7.4.6). Catalysed by nucleoside-diphosphate kinase: ndk.
(5) New starting compound: CDP => dCDP. dCDP + Thioredoxin disulfide + H2O <=> Thioredoxin + CDP (R02024, EC 1.17.4.1). Catalysed by ribonucleoside-diphosphate reductase alpha chain: KFB96_24115; ribonucleoside-diphosphate reductase beta chain: KFB96_09120.
(6) dCDP <=> dCTP. ATP + dCDP <=> ADP + dCTP (R02326, EC 2.7.4.6). Catalysed by nucleoside-diphosphate kinase: ndk.
(7) New starting compound: UDP => dUDP. Reaction R02018 (KFB96_24115, KFB96_09120), as in step 1 of module M00938.
(8) dUDP <=> dUTP. Reaction R02331 (ndk), as in step 2 of module M00938.

De novo pyrimidine biosynthesis, glutamine (+ PRPP) => UMP (module M00051, partly present):
(1) L-Glutamine => Carbamoyl phosphate. 2 ATP + L-Glutamine + HCO3- + H2O <=> 2 ADP + Orthophosphate + L-Glutamate + Carbamoyl phosphate (R00575, EC 6.3.5.5). Catalysed by carbamoyl-phosphate synthase large subunit: carB (KFB96_12845); carbamoyl-phosphate synthase small subunit: carA (KFB96_12850).
(2) Carbamoyl phosphate => N-Carbamoyl-L-aspartate. Carbamoyl phosphate + L-Aspartate <=> Orthophosphate + N-Carbamoyl-L-aspartate (R01397, EC 2.1.3.2). Catalysed by aspartate carbamoyltransferase catalytic subunit: KFB96_19330.
(3) N-Carbamoyl-L-aspartate <=> (S)-Dihydroorotate. (S)-Dihydroorotate + H2O <=> N-Carbamoyl-L-aspartate (R01993, EC 3.5.2.3). Catalysed by dihydroorotase: pyrC (KFB96_18655), KFB96_19325.
(4) (S)-Dihydroorotate <=> Orotate. (S)-Dihydroorotate + Fumarate <=> Orotate + Succinate (R01867, EC 1.3.98.1). Catalysed by dihydroorotate dehydrogenase (fumarate): KFB96_04600. Alternatively: (S)-Dihydroorotate + Quinone <=> Orotate + Hydroquinone (R01868, EC 1.3.5.2). Catalysed by dihydroorotate dehydrogenase: KFB96_19105.
(5) Orotate + 5-Phospho-alpha-D-ribose 1-diphosphate <=> Orotidine 5'-phosphate. Orotidine 5'-phosphate + Diphosphate <=> Orotate + 5-Phospho-alpha-D-ribose 1-diphosphate (R01870, EC 2.4.2.10). Catalysed by orotate phosphoribosyltransferase: pyrE (KFB96_17920).
(6) Orotidine 5'-phosphate => UMP. Orotidine 5'-phosphate <=> UMP + CO2 (R00965, EC 4.1.1.23). Catalysed by orotidine-5'-phosphate decarboxylase: pyrF (KFB96_12750).

Further reactions:
  Uracil => UMP. UMP + Diphosphate <=> Uracil + 5-Phospho-alpha-D-ribose 1-diphosphate (R00966, EC 2.4.2.9). Catalysed by pyrimidine operon attenuation protein / uracil phosphoribosyltransferase: pyrR (KFB96_19335).
  UMP => Uridine. UMP + H2O <=> Uridine + Orthophosphate (R00963, EC 3.1.3.5). Catalysed by 5'-nucleotidase: KFB96_08595; 5'/3'-nucleotidase: surE (KFB96_23405); 5'-nucleotidase / UDP-sugar diphosphatase: KFB96_21130.
  Uridine => UMP. ATP + Uridine <=> ADP + UMP (R00964, EC 2.7.1.48). Catalysed by uridine kinase: udk (KFB96_17515).
  Uridine => UMP. UTP + Uridine <=> UDP + UMP (R00967). Catalysed by uridine kinase: udk.
  Uridine => UMP. GTP + Uridine <=> GDP + UMP (R00968, EC 2.7.1.48). Catalysed by uridine kinase: udk.
  Uridine => UMP. ITP + Uridine <=> IDP + UMP (R00970). Catalysed by uridine kinase: udk.
  Uridine => UMP. dGTP + Uridine <=> dGDP + UMP (R01880). Catalysed by uridine kinase: udk.
  Uridine => UMP. dTTP + Uridine <=> dTDP + UMP (R02097). Catalysed by uridine kinase: udk.
  Uridine => UMP. dCTP + Uridine <=> dCDP + UMP (R02327). Catalysed by uridine kinase: udk.
  Uridine => UMP. dUTP + Uridine <=> dUDP + UMP (R02332). Catalysed by uridine kinase: udk.
  dUMP => dUDP. ATP + dUMP <=> ADP + dUDP (R02098, EC 2.7.4.9). Catalysed by dTMP kinase: KFB96_02340.
  dUMP => Deoxyuridine. dUMP + H2O <=> Deoxyuridine + Orthophosphate (R02102, EC 3.1.3.5). Catalysed by 5'-nucleotidase: KFB96_08595; 5'/3'-nucleotidase: surE; 5'-nucleotidase / UDP-sugar diphosphatase: KFB96_21130.
  dTMP => Thymidine. dTMP + H2O <=> Thymidine + Orthophosphate (R01569, EC 3.1.3.5). Catalysed by 5'-nucleotidase: KFB96_08595; 5'/3'-nucleotidase: surE; 5'-nucleotidase / UDP-sugar diphosphatase: KFB96_21130.
  dTTP => dTMP. dTTP + H2O <=> dTMP + Diphosphate (R11323, EC 3.6.1.9, 3.6.1.-). Catalysed by nucleoside triphosphate diphosphatase: mazG (KFB96_07450); nucleoside triphosphate pyrophosphatase: maf (KFB96_12155).
  UTP => UMP. UTP + H2O <=> UMP + Diphosphate (R00662, EC 3.6.1.9, 3.6.1.-). Catalysed by nucleoside triphosphate diphosphatase: mazG; nucleoside triphosphate pyrophosphatase: maf.
  UTP => dUTP. UTP + Formate <=> dUTP + CO2 + H2O (R11635, EC 1.1.98.6). Catalysed by ribonucleoside-triphosphate reductase (formate): KFB96_14250.
  CTP => CMP. CTP + H2O <=> CMP + Diphosphate (R00515, EC 3.6.1.9, 3.6.1.-). Catalysed by nucleoside triphosphate diphosphatase: mazG; nucleoside triphosphate pyrophosphatase: maf.
  Cytidine => CMP. ATP + Cytidine <=> ADP + CMP (R00513, EC 2.7.1.48). Catalysed by uridine kinase: udk.
  CMP => Cytidine. CMP + H2O <=> Cytidine + Orthophosphate (R00511, EC 3.1.3.5). Catalysed by 5'-nucleotidase: KFB96_08595; 5'/3'-nucleotidase: surE; 5'-nucleotidase / UDP-sugar diphosphatase: KFB96_21130.
  Cytidine => CMP. UTP + Cytidine <=> UDP + CMP (R00516). Catalysed by uridine kinase: udk.
  CMP <=> CDP. ATP + CMP <=> ADP + CDP (R00512, EC 2.7.4.25). Catalysed by CMP/dCMP kinase: KFB96_11795.
  dCMP => Deoxycytidine. dCMP + H2O <=> Deoxycytidine + Orthophosphate (R01664, EC 3.1.3.5). Catalysed by 5'-nucleotidase: KFB96_08595; 5'/3'-nucleotidase: surE; 5'-nucleotidase / UDP-sugar diphosphatase: KFB96_21130.
  dCMP <=> dCDP. ATP + dCMP <=> ADP + dCDP (R01665, EC 2.7.4.25). Catalysed by CMP/dCMP kinase: KFB96_11795.
  2'-Deoxy-5-hydroxymethylcytidine-5'-diphosphate => 2'-Deoxy-5-hydroxymethylcytidine-5'-triphosphate. 2'-Deoxy-5-hydroxymethylcytidine-5'-diphosphate + ATP <=> 2'-Deoxy-5-hydroxymethylcytidine-5'-triphosphate + ADP (R00139, EC 2.7.4.6). Catalysed by nucleoside-diphosphate kinase: ndk.
  dCTP => dUTP. dCTP + H2O <=> dUTP + Ammonia (R02325, EC 3.5.4.13). Catalysed by dCTP deaminase: KFB96_14165.
  Cytidine => CMP. GTP + Cytidine <=> GDP + CMP (R00517, EC 2.7.1.48). Catalysed by uridine kinase: udk.
  Cytidine => CMP. dATP + Cytidine <=> dADP + CMP (R01548). Catalysed by uridine kinase: udk.
  Cytidine => CMP. dGTP + Cytidine <=> dGDP + CMP (R02091). Catalysed by uridine kinase: udk.
  Cytidine => CMP. dCTP + Cytidine <=> dCDP + CMP (R02371). Catalysed by uridine kinase: udk.
  Cytidine => CMP. dUTP + Cytidine <=> dUDP + CMP (R02372). Catalysed by uridine kinase: udk.
  CTP => dCTP. CTP + Formate <=> dCTP + CO2 + H2O (R11636, EC 1.1.98.6). Catalysed by ribonucleoside-triphosphate reductase (formate): KFB96_14250.
  P1,P4-Bis(5'-uridyl) tetraphosphate => UTP. P1,P4-Bis(5'-uridyl) tetraphosphate + H2O <=> UTP + UMP (R00969, EC 3.6.1.17). Catalysed by bis(5'-nucleosidyl)-tetraphosphatase: KFB96_00810.
  3'-UMP => Uridine. 3'-UMP + H2O <=> Uridine + Orthophosphate (R01877, EC 3.1.3.6). Catalysed by 5'/3'-nucleotidase: surE.
  3'-CMP => Cytidine. 3'-CMP + H2O <=> Cytidine + Orthophosphate (R02370, EC 3.1.3.6). Catalysed by 5'/3'-nucleotidase: surE.

Modules complete in this genome:
  Pyrimidine ribonucleotide biosynthesis, UMP => UDP/UTP,CDP/CTP (M00052)
  Deoxyribonucleotide biosynthesis, ADP/GDP/CDP/UDP => dATP/dGTP/dCTP/dUTP (M00053)
  Pyrimidine deoxyribonucleotide biosynthesis, UDP => dTTP (M00938)
